One subsystem of AGORA2 Barnesiella intestinihominis ERR1203957, a genome-scale metabolic model of Barnesiella intestinihominis ERR1203957, version 2.01: 12 reactions and 16 genes.

1. D-Fructose 1-Phosphate D-Glyceraldehyde-3-Phosphate-Lyase, EC 4.1.2.13
   D-Fructose 1-phosphate <-> Dihydroxyacetone phosphate + D-Glyceraldehyde  (cytosol)
   Genes: ERR1203957.contigs.RAST.CDS.2137 or ERR1203957.contigs.RAST.CDS.1133

2. Rhamnulose-1-phosphate aldolase, EC 4.1.2.19
   L-Rhamnulose 1-phosphate <-> Dihydroxyacetone phosphate + (S)-lactaldehyde  (cytosol)
   Genes: ERR1203957.contigs.RAST.CDS.151

3. Hexokinase (D-Mannose:ATP), EC 2.7.1.1, 2.7.1.7
   ATP + D-Mannose -> ADP + H+ + D-Mannose 6-phosphate  (cytosol)

4. Mannose-6-Phosphate Isomerase, EC 5.3.1.8
   D-Mannose 6-phosphate <-> D-Fructose 6-phosphate  (cytosol)
   Genes: ERR1203957.contigs.RAST.CDS.854 or ERR1203957.contigs.RAST.CDS.1720

5. Phosphomannomutase, EC 5.4.2.8
   D-Mannose 1-phosphate <-> D-Mannose 6-phosphate  (cytosol)
   Genes: ERR1203957.contigs.RAST.CDS.2499

6. Hexokinase (D-Fructose:ATP), EC 2.7.1.1, 2.7.1.4
   ATP + D-Fructose -> ADP + D-Fructose 6-phosphate + H+  (cytosol)
   Genes: ERR1203957.contigs.RAST.CDS.1269

7. Mannose-1-Phosphate Guanylyltransferase (GDP), EC 2.7.7.22
   GDP + H+ + D-Mannose 1-phosphate -> GDP-alpha-D-mannose(2-) + phosphate  (cytosol)
   Genes: ERR1203957.contigs.RAST.CDS.1359

8. GDP-D-Mannose Dehydratase, EC 4.2.1.47
   GDP-alpha-D-mannose(2-) -> GDP-4-dehydro-6-deoxy-alpha-D-mannose(2-) + H2O  (cytosol)
   Genes: ERR1203957.contigs.RAST.CDS.1913

9. GDP-L-Fucose Synthase, EC 1.1.1.271
   GDP-4-dehydro-6-deoxy-alpha-D-mannose(2-) + H+ + NADPH -> GDP-L-fucose(2-) + NADP+  (cytosol)
   Genes: ERR1203957.contigs.RAST.CDS.1912

10. Alpha-galactosidase (EC 3.2.1.22)
   H2O + mannotriose (beta-1,4) <-> D-Galactose + Melibiose  (cytosol)
   Genes: ERR1203957.contigs.RAST.CDS.1205 or ERR1203957.contigs.RAST.CDS.2139 or ERR1203957.contigs.RAST.CDS.1202 or ERR1203957.contigs.RAST.CDS.1198

11. L-rhamnose isomerase, EC 5.3.1.14
   L-Rhamnose <-> L-Rhamnulose  (cytosol)
   Genes: ERR1203957.contigs.RAST.CDS.149

12. rhamnulokinase, EC 2.7.1.5
   ATP + L-Rhamnulose -> ADP + H+ + L-Rhamnulose 1-phosphate  (cytosol)
   Genes: ERR1203957.contigs.RAST.CDS.148

Subsystem: Fructose and mannose metabolism